Organism: Parapedobacter composti. Proteins placed by automatic annotation (unreviewed entries).

Sub-pathway: 1-deoxy-D-xylulose 5-phosphate from D-glyceraldehyde 3-phosphate and pyruvate
Step 1 of 1: 1-deoxy-D-xylulose-5-phosphate synthase (EC 2.2.1.7). Genes: dxs (SAMN05421747_10325, A0A1I1FKI0)
  D-glyceraldehyde 3-phosphate + pyruvate + H(+) = 1-deoxy-D-xylulose 5-phosphate + CO2 [RHEA:12605]

Pathway: 1-deoxy-D-xylulose 5-phosphate biosynthesis (metabolic intermediate biosynthesis) in Parapedobacter composti.
